EMBL GEMs Halomonas ilicicola DSM 19980: Glycerolipid metabolism
Organism: Halomonas ilicicola DSM 19980
3 reactions and 5 genes.
The model file names no subsystems; reactions are grouped by the subsystem or pathway that their identifiers have in BiGG, VMH, KEGG or MetaCyc, so a group may be only a fragment of its pathway.

- D-Glyceraldehyde + H+ + NADPH → Glycerol + NADP+ in the cytosol. Alcohol dehydrogenase  glycerol  NADP (EC 1.1.1.72), encoded by WP_072822153.1 or WP_072823182.1.
- ATP + Dihydroxyacetone → ADP + Dihydroxyacetone phosphate + H+ in the cytosol. Dihydroxyacetone kinase (EC 2.7.1.29), encoded by WP_072819673.1.
- D-Glyceraldehyde + H2O + NAD+ → (R)-Glycerate + 2 H+ + NADH in the cytosol. D-Glyceraldehyde dehydrogenase (EC 1.2.1.3), encoded by WP_072824988.1 or WP_084671771.1.

Genes: WP_072822153.1, WP_072823182.1, WP_072819673.1, WP_072824988.1, WP_084671771.1